A KEGG organism pathway
Organism: Dickeya aquatica (Prokaryotes > Bacteria > Enterobacteria > Dickeya)
Derived from the reference map by orthology, which does not show that the pathway is active here.

Reaction sequence 1
(1) L-Glutamate => gamma-L-Glutamyl-L-cysteine. ATP + L-Glutamate + L-Cysteine <=> ADP + Orthophosphate + gamma-L-Glutamyl-L-cysteine (R00894, EC 6.3.2.2). Catalysed by glutamate---cysteine ligase: gshA (DAQ1742_00959).
(2) gamma-L-Glutamyl-L-cysteine => Glutathione. ATP + gamma-L-Glutamyl-L-cysteine + Glycine <=> ADP + Orthophosphate + Glutathione (R00497, EC 6.3.2.3). Catalysed by glutathione synthase: gshB (DAQ1742_03934).

Further reactions
  5-Oxoproline => L-Glutamate. ATP + 5-Oxoproline + 2 H2O <=> ADP + Orthophosphate + L-Glutamate (R00251, EC 3.5.2.9). Catalysed by 5-oxoprolinase (ATP-hydrolysing) subunit A: ybgL (DAQ1742_02991); 5-oxoprolinase (ATP-hydrolysing) subunit B: ybgJ (DAQ1742_02993); 5-oxoprolinase (ATP-hydrolysing) subunit C: ybgK (DAQ1742_02992).
  NADPH + Glutathione disulfide => NADP+ + Glutathione. 2 Glutathione + NADP+ <=> Glutathione disulfide + NADPH + H+ (R00115, EC 1.8.1.7). Catalysed by glutathione reductase (NADPH): gor (DAQ1742_04425).
  Glutathione => Glutathione disulfide. Hydrogen peroxide + 2 Glutathione <=> Glutathione disulfide + 2 H2O (R00274, EC 1.11.1.9). Catalysed by glutathione peroxidase: btuE (DAQ1742_02804).
  Glutathione => Cys-Gly + L-Glutamate. Glutathione + H2O <=> Cys-Gly + L-Glutamate (R00494, EC 3.4.19.13). Catalysed by gamma-glutamyltranspeptidase / glutathione hydrolase: ggt (DAQ1742_01414).
  Cys-Gly => Glycine + L-Cysteine. Cys-Gly + H2O <=> L-Cysteine + Glycine (R00899, EC 3.4.11.1, 3.4.11.2, 3.4.11.23, 3.4.13.-). Catalysed by leucyl aminopeptidase: pepA (DAQ1742_00495); aminopeptidase N: pepN (DAQ1742_02785); dipeptidase D: pepD (DAQ1742_03458); PepB aminopeptidase: pepB (DAQ1742_01099).
  Glutathione + L-Amino acid => (5-L-Glutamyl)-L-amino acid + Cys-Gly. Glutathione + L-Amino acid <=> Cys-Gly + (5-L-Glutamyl)-L-amino acid (R01262, EC 2.3.2.2). Catalysed by gamma-glutamyltranspeptidase / glutathione hydrolase: ggt.
  RX + Glutathione => R-S-Glutathione. RX + Glutathione <=> Halide + R-S-Glutathione (R03522, EC 2.5.1.18). Catalysed by glutathione S-transferase: DAQ1742_02517, DAQ1742_02072, gst (DAQ1742_02131), DAQ1742_01657, gstB (DAQ1742_02023), gst (DAQ1742_02716), DAQ1742_01315.
  R-S-Glutathione => R-S-Cysteinylglycine + L-Glutamate. R-S-Glutathione + H2O <=> R-S-Cysteinylglycine + L-Glutamate (R03916, EC 2.3.2.2). Catalysed by gamma-glutamyltranspeptidase / glutathione hydrolase: ggt.
  R-S-Cysteinylglycine => S-Substituted L-cysteine + Glycine. R-S-Cysteinylglycine + H2O <=> S-Substituted L-cysteine + Glycine (R04951, EC 3.4.11.1, 3.4.11.2, 3.4.11.23, 3.4.13.-). Catalysed by leucyl aminopeptidase: pepA; aminopeptidase N: pepN; dipeptidase D: pepD; PepB aminopeptidase: pepB.
  Glutathione <=> Cys-Gly + 5-Oxoproline (R11861, EC 4.3.2.7). Catalysed by glutathione-specific gamma-glutamylcyclotransferase: chaC (DAQ1742_02588).
  Glutathione => Glutathione disulfide. 2 Glutathione + ROOH <=> Glutathione disulfide + H2O + ROH (R12578, EC 1.11.1.27). Catalysed by glutathione-dependent peroxiredoxin: DAQ1742_04286.
  NADP+ => NADPH. Isocitrate + NADP+ <=> 2-Oxoglutarate + CO2 + NADPH + H+ (R00267, EC 1.1.1.42). Catalysed by isocitrate dehydrogenase: icd (DAQ1742_02485).
  NADP+ => NADPH. 6-Phospho-D-gluconate + NADP+ <=> D-Ribulose 5-phosphate + CO2 + NADPH + H+ (R01528, EC 1.1.1.44). Catalysed by 6-phosphogluconate dehydrogenase: gnd (DAQ1742_02927).
  NADP+ => NADPH. beta-D-Glucose 6-phosphate + NADP+ <=> D-Glucono-1,5-lactone 6-phosphate + NADPH + H+ (R02736, EC 1.1.1.363, 1.1.1.49). Catalysed by glucose-6-phosphate 1-dehydrogenase: zwf (DAQ1742_02295).
  L-Ornithine => Putrescine. L-Ornithine <=> Putrescine + CO2 (R00670, EC 4.1.1.17). Catalysed by ornithine decarboxylase: speC (DAQ1742_03374).
  Putrescine => Spermidine. S-Adenosylmethioninamine + Putrescine <=> 5'-Methylthioadenosine + Spermidine (R01920, EC 2.5.1.16). Catalysed by spermidine synthase: speE (DAQ1742_00993).
  Cadaverine => Aminopropylcadaverine. S-Adenosylmethioninamine + Cadaverine <=> 5'-Methylthioadenosine + Aminopropylcadaverine (R08359, EC 2.5.1.16). Catalysed by spermidine synthase: speE.

Compounds on the reference map, across all species
NADPH; NADP+; Acetyl-CoA; L-Glutamate; Glycine; Glutathione; Ascorbate; L-Ornithine; L-Cysteine; Glutathione disulfide; Putrescine; L-Amino acid; Spermidine; gamma-L-Glutamyl-L-cysteine; Spermine; RX; Cys-Gly; Cadaverine; 5-Oxoproline; Trypanothione; R-S-Glutathione; Trypanothione disulfide; Bis-gamma-glutamylcystine; (5-L-Glutamyl)-L-amino acid; Dehydroascorbate; S-Substituted L-cysteine; S-Substituted N-acetyl-L-cysteine; R-S-Cysteinylglycine; Glutathionylspermidine; Glutathionylspermine; Bis(glutathionyl)spermine; Bis(glutathionyl)spermine disulfide; Aminopropylcadaverine; Glutathionylaminopropylcadaverine; Homotrypanothione; Homotrypanothione disulfide; Tryparedoxin; Tryparedoxin disulfide

Name of this pathway: Glutathione metabolism - Dickeya aquatica
KEGG pathway daq00480
Class: Metabolism > Metabolism of other amino acids

Modules complete in this genome
  Glutathione biosynthesis, glutamate => glutathione (M00118)

Related pathways
  Arginine biosynthesis; Alanine, aspartate and glutamate metabolism; Cysteine and methionine metabolism; Taurine and hypotaurine metabolism; Cyanoamino acid metabolism
